# Photosynthesis > photophosphorylation > photosystem II > repair and reassembly cycle > assembly factor (CYP38)

Organism: Arabidopsis thaliana
Source: MapMan bin assignment (MapMan store resource 532)

Genes assigned to this bin (1):
- CYP38 (cyclophilin 38)

Identifier: 1.1.1.4.8
Parent bin: Photosynthesis > photophosphorylation > photosystem II > repair and reassembly cycle
